Menaquinone biosynthesis in Mycobacterium aquaticum

Class: Quinol/quinone metabolism. Proteins placed by automatic annotation (unreviewed entries).

Sub-pathway: menaquinol from 1,4-dihydroxy-2-naphthoate
Step 1 of 2: 1,4-dihydroxy-2-naphthoate polyprenyltransferase (EC 2.5.1.74). Genes: menA (BST13_34635, A0A1X0A1U5)
  an all-trans-polyprenyl diphosphate + 1,4-dihydroxy-2-naphthoate + H(+) = a 2-demethylmenaquinol + CO2 + diphosphate [RHEA:26478]
Step 2 of 2: demethylmenaquinone methyltransferase (EC 2.1.1.163). Genes: menG (BST13_36680, A0A1W9ZW89)
  a 2-demethylmenaquinol + S-adenosyl-L-methionine = a menaquinol + S-adenosyl-L-homocysteine + H(+) [RHEA:42640]

Not placed at a step:
Member: o-succinylbenzoate synthase (EC 4.2.1.113). Genes: menC (BST13_36755, A0A1W9ZWB7)
  (1R,6R)-6-hydroxy-2-succinyl-cyclohexa-2,4-diene-1-carboxylate = 2-succinylbenzoate + H2O [RHEA:10196]
Member: 2-succinyl-5-enolpyruvyl-6-hydroxy-3-cyclohexene-1-carboxylic-acid synthase (EC 2.2.1.9). Genes: menD (BST13_36715, A0A1W9ZWJ3)
  isochorismate + 2-oxoglutarate + H(+) = 5-enolpyruvoyl-6-hydroxy-2-succinyl-cyclohex-3-ene-1-carboxylate + CO2 [RHEA:25593]
Member: 1,4-dihydroxy-2-naphthoyl-CoA synthase (EC 4.1.3.36). Genes: menB (BST13_34510, A0A1X0A212)
  2-succinylbenzoyl-CoA + H(+) = 1,4-dihydroxy-2-naphthoyl-CoA + H2O [RHEA:26562]
